Isoprenoid biosynthesis in Nitrospira defluvii

Genome GCA_000196815.1 (Other_Bacteria); 8 of 18 orthologous groups present.

- GpsA, Glycerol-3-phosphate dehydrogenase (COG0240; EC 1.1.1.94): NIDE0531 (CBK40306.1, 341 aa)
- Dxr, 1-deoxy-D-xylulose 5-phosphate reductoisomerase (COG0743; EC 1.1.1.267): NIDE1511 (CBK41251.1, 386 aa)
- IspA, Geranylgeranyl pyrophosphate synthase (COG0142; EC 2.5.1.10): NIDE0701 (CBK40469.1, 326 aa), NIDE3385 (CBK43071.1, 334 aa)
- IspD, 2-C-methyl-D-erythritol 4-phosphate cytidylyltransferase (COG1211; EC 2.7.7.60): NIDE2977 (CBK42673.1, 247 aa)
- IspE, 4-diphosphocytidyl-2-C-methyl-D-erythritol 2-phosphate synthase (COG1947; EC 2.7.1.148): NIDE0780 (CBK40547.1, 304 aa)
- IspF, 2-C-methyl-D-erythritol 2,4-cyclodiphosphate synthase (COG0245; EC 4.6.1.12): NIDE2976 (CBK42672.1, 160 aa)
- IspG, 4-hydroxy-3-methylbut-2-enyl diphosphate synthase IspG/GcpE (COG0821; EC 1.17.7.1;EC 1.17.7.3): NIDE0870 (CBK40636.1, 401 aa)
- IspH, 4-Hydroxy-3-methylbut-2-enyl diphosphate reductase IspH (COG0761; EC 1.17.7.4): NIDE0859 (CBK40625.1, 320 aa)
Not found in this genome: GlpA (COG0578), DAK1 (COG2376), GldA (COG0371), PksG (COG3425), HMG1 (COG1257), ERG12 (COG1577), ERG8 (COG3890), MVD1 (COG3407), Idi (COG1443), LldD (COG1304)
